Carbohydrate-active enzymes of one genome, by CAZy family (locus or protein name [GenBank protein]).
Glycoside Hydrolases (GH) in 30 proteins; GlycosylTransferases (GT) in 24 proteins; Carbohydrate Esterases (CE) in 2 proteins; Carbohydrate-Binding Modules (CBM) in 9 proteins

GH1 (4): DK181_05270 (fragment) [AWN18876.1]; DK181_06720 (fragment) [AWN19140.1]; DK181_04990 [AWN18825.1]; DK181_06570 (LacG) [AWN19113.1]
GH13 (5): DK181_06640 (GtfA) [AWN19126.1]; DK181_06630 [AWN19124.1]; DK181_04195 [AWN18677.1]; DK181_09935 (TreC) [AWN19712.1]; DK181_08395 [AWN19455.1]
GH23 (1): DK181_05245 [AWN18872.1]
GH25 (3): autolysin (AtlD) [BAN29062.1]; DK181_08320 [AWN19440.1]; DK181_06795 [AWN19155.1]
GH31 (1): DK181_06860 [AWN19168.1]
GH32 (1): DK181_02135 [AWN18303.1]
GH33 (1): neuraminidase [AWN18553.1]
GH66 (1): DK181_09995 [AWN19723.1]
GH70 (5): DK181_04900 [AWN18809.1]; DK181_06395 [AWN19079.1]; DK181_06440 [AWN19088.1]; DK181_06455 [AWN19091.1]; DK181_06445 [AWN19089.1]
GH73 (2): DK181_00980 [AWN18106.1]; DK181_03400 [AWN18539.1]
GH77 (1): DK181_09510 (MalQ) [AWN19639.1]
GH87 (1): DK181_09990 [AWN19722.1]
GHnc (1): DK181_10375 [AWN19796.1]
GT2 (5): DK181_05645 [AWN18944.1]; DK181_06945 [AWN19183.1]; DK181_06970 [AWN19188.1]; DK181_06985 [AWN19191.1]; DK181_07000 [AWN19194.1]
GT4 (5): DK181_06990 [AWN19192.1]; DK181_06840 (GtfA) [AWN19164.1]; DK181_08380 [AWN19452.1]; DK181_05640 [AWN18943.1]; DK181_08375 [AWN19451.1]
GT5 (1): DK181_06270 [AWN19055.1]
GT8 (1): DK181_06835 (GtfB) [AWN19163.1]
GT28 (1): DK181_07505 [AWN19291.1]
GT35 (1): DK181_09505 [AWN19638.1]
GT51 (3): DK181_00755 [AWN18067.1]; DK181_09575 [AWN19650.1]; DK181_01680 [AWN18219.1]
GT111 (1): DK181_05670 [AWN18949.1]
GT113 (2): DK181_05625 [AWN18940.1]; DK181_05630 [AWN18941.1]
GT119 (2): DK181_02920 [AWN18449.1]; DK181_03740 [AWN18596.1]
GT131 (1): DK181_05650 [AWN18945.1]
GTnc (1): DK181_05660 [AWN18947.1]
CE4 (1): DK181_06755 [AWN19147.1]
CE9 (1): DK181_01980 (NagA) [AWN18274.1]
CBM13+CBM13 (1): DK181_06935 [AWN19182.1]
CBM41+CBM48+GH13 (1): DK181_06290 (PulA) (fragment) [AWN19059.1]
CBM48+GH13 (1): DK181_06285 [AWN19058.1]
CBM50 (4): DK181_07880 [AWN19361.1]; DK181_10380 [AWN19797.1]; DK181_00335 [AWN18006.1]; DK181_01580 [AWN18203.1]
CBM66+GH32+CBM66 (1): DK181_04835 [AWN18796.1]

Together, these records describe Streptococcus sobrinus SL1.